glycolysis IV (plant cytosol)

Organism: Oryza rufipogon
Source: OrufipogonCyc enzyme list, placed on PMN pathways by enzyme name (computationally predicted pathway/genome database)

Identifier: PWY-1042
Synonyms: glycolysis 4
Pathway class: Glycolysis
Part of: superpathway of cytosolic glycolysis (plants), pyruvate dehydrogenase and TCA cycle
Linked pathways: β-D-fructofuranose 6-phosphate -> sucrose degradation III (sucrose invertase)
Evidence in the reference record: computational

Summary (from the reference record of this pathway):
General Background Glycolysis, which was first studied as a pathway for the utilization of glucose, is one of the components of central metabolism, the other two being the pentose phosphate pathway and the TCA cycle II (plants and fungi). As such, its functioning is essential under all conditions of growth because it produces six (β-D-glucose 6-phosphate, β-D-fructofuranose 6-phosphate, glycerone phosphate, 3-phospho-D-glycerate, phosphoenolpyruvate, and pyruvate) of the 13 precursor metabolites that are the starting materials for the biosynthesis of building blocks for macromolecules and other needed small molecules. Glycolysis can be found, if at least in part, in all organisms. Glycolysis has evolved as a catabolic anaerobic pathway that fulfills two essential functions: i) it oxidizes hexoses to generate ATP, reductants and pyruvate, and ii) it is an amphibolic pathway (pathway that involves both catabolism and anabolism) because it can reversibly produce hexoses from various low-molecular weight molecules. Because various degradation pathways feed into glycolysis at many different points, glycolysis or portions of it run in the forward or reverse direction, depending on the carbon source being utilized, in order to satisfy the cell's need for precursor metabolites. This switching of direction is possible because all but two of the enzymatic reactions comprising glycolysis are reversible, and the conversions catalyzed by the two exceptions are rendered functionally reversible by other enzymes (fructose-1,6-bisphosphatase I and phosphoenolpyruvate synthetase) that catalyze different irreversible reactions flowing in the opposite direction. About This Pathway In plants, glycolysis is the predominant pathway fueling respiration (see TCA cycle I (prokaryotic)) because, unlike animal mitochondria, plant mitochondria rarely respire fatty acids. In plants, this pathway occurs in two different subcellular locations: the cytosol and plastids, which are the sites of sucrose degradation III (sucrose invertase) and starch degradation I, respectively. Whereas the plastidic glycolysis pathway (see glycolysis I (from glucose 6-phosphate)) is identical to the conventional microbial glycolysis, the cytosolic pathway (i.e. this pathway) is slightly modified. These pathways can interact with one another though the action of highly selective transporters present in the inner plastid envelope. In chloroplasts in the dark, as well as in plastids of non-photosynthetic tissues, the primary function of glycolysis I (from glucose 6-phosphate) is the degradation of starch to generate carbon skeletons, reductants and ATP for anabolic pathways such as that of fatty acid biosynthesis initiation I via pyruvate decarboxylation to acetyl CoA. In the cytosol, the same products are generated from the degradation of sucrose. In the cytosol, there are two alternative reactions to the plastidic pathway: EC 2.7.1.90 and EC 1.2.1.9. The former represents an alternative to EC 2.7.1.11; this reaction utilizes diphosphate rather than ATP to convert β-D-fructofuranose 6-phosphate to β-D-fructofuranose 1,6-bisphosphate. The plant cytosol lacks soluble inorganic alkaline pyrophosphatases (PPiases) and, consequently, contains higher concentrations of diphosphate (up to 0.3 mM ). It has been proposed that the utilization of pyrophosphate rather than that of ATP in glycolysis is favored under nutritional Pi deprivation or oxygen deficiency [PMID 15012287]. The latter reaction, EC 1.2.1.9, provides a bypass between D-glyceraldehyde 3-phosphate and 3-phospho-D-glycerate, which allows for their conversion without phosphorylation by a non-phosphorylating glyceraldehyde 3-P dehydrogenase [PMID 15012287, 16927206]. This reaction produces NADPH but not ATP.

Reactions in order:
1. ATP + β-D-fructofuranose 6-phosphate => H+ + ADP + β-D-fructofuranose 1,6-bisphosphate (EC 2.7.1.11; 6PFRUCTPHOS-RXN)
   enzyme: 6-phosphofructokinase, encoded by ORUFI09G11020, ORUFI06G07440, ORUFI09G15090, ORUFI10G09830, ORUFI04G16930, ORUFI01G06410, ORUFI01G33330, ORUFI05G06550, ORUFI05G18600, ORUFI05G24760, ORUFI08G17890, ORUFI06G03440
2. β-D-fructofuranose 6-phosphate + diphosphate => H+ + phosphate + β-D-fructofuranose 1,6-bisphosphate (EC 2.7.1.90; 2.7.1.90-RXN)
   enzyme: diphosphate:fructose-6-phosphate 1-phosphotransferase, encoded by ORUFI06G09590, ORUFI06G13840, ORUFI02G31720, ORUFI08G13000, ORUFI09G05060
3. β-D-fructofuranose 1,6-bisphosphate <=> glycerone phosphate + D-glyceraldehyde 3-phosphate (EC 4.1.2.13; F16ALDOLASE-RXN)
   enzyme: fructose-bisphosphate aldolase, encoded by ORUFI10G03620, ORUFI01G01240, ORUFI06G22070, ORUFI11G04360, ORUFI05G16970, ORUFI01G44330, ORUFI08G01490, ORUFI09G00680
   follows step 1
4. glycerone phosphate <=> D-glyceraldehyde 3-phosphate (EC 5.3.1.1; TRIOSEPISOMERIZATION-RXN)
   enzyme: triose-phosphate isomerase, encoded by ORUFI09G09140, ORUFI09G19090, ORUFI01G03150, ORUFI01G40140
5. D-glyceraldehyde 3-phosphate + phosphate + NAD+ <=> H+ + 3-phospho-D-glyceroyl phosphate + NADH (EC 1.2.1.12; GAPOXNPHOSPHN-RXN)
   enzyme: glyceraldehyde-3-phosphate dehydrogenase, encoded by ORUFI02G24450, ORUFI04G16280, ORUFI06G25820, ORUFI04G18110, ORUFI03G02080, ORUFI08G01850, ORUFI02G05570
   follows step 3
6. 3-phospho-D-glyceroyl phosphate + ADP <=> 3-phospho-D-glycerate + ATP (EC 2.7.2.3; PHOSGLYPHOS-RXN)
   enzyme: phosphoglycerate kinase, encoded by ORUFI10G11970, ORUFI06G25920, ORUFI01G37340, ORUFI05G22790, ORUFI02G05390
7. D-glyceraldehyde 3-phosphate + NADP+ + H2O => 2 H+ + 3-phospho-D-glycerate + NADPH (EC 1.2.1.9; 1.2.1.9-RXN)
   enzyme: NADP-dependent glyceraldehyde-3-phosphate dehydrogenase, encoded by ORUFI08G18040
   follows step 4
8. 3-phospho-D-glycerate <=> 2-phospho-D-glycerate (EC 5.4.2.12; 3PGAREARR-RXN)
   enzyme: 2,3-bisphosphoglycerate-independent phosphoglycerate mutase, encoded by ORUFI02G36360, ORUFI12G16140, ORUFI03G16660, ORUFI01G38440, ORUFI05G21890
   follows step 6
9. 2-phospho-D-glycerate <=> phosphoenolpyruvate + H2O (EC 4.2.1.11; 2PGADEHYDRAT-RXN)
   enzyme: enolase, encoded by ORUFI09G08730, ORUFI10G03820, ORUFI03G10850, ORUFI03G12090, ORUFI06G02310
10. H+ + phosphoenolpyruvate + ADP => pyruvate + ATP (EC 2.7.1.40; PEPDEPHOS-RXN)
   enzyme: pyruvate kinase, encoded by ORUFI10G20450, ORUFI11G02960, ORUFI11G06910, ORUFI01G12170, ORUFI07G04940, ORUFI12G03200, ORUFI04G31350, ORUFI01G28180, ORUFI03G16350, ORUFI03G30240

Genes (62): ORUFI09G11020, ORUFI06G07440, ORUFI09G15090, ORUFI10G09830, ORUFI04G16930, ORUFI01G06410, ORUFI01G33330, ORUFI05G06550, ORUFI05G18600, ORUFI05G24760, ORUFI08G17890, ORUFI06G03440, ORUFI06G09590, ORUFI06G13840, ORUFI02G31720, ORUFI08G13000, ORUFI09G05060, ORUFI10G03620, ORUFI01G01240, ORUFI06G22070, ORUFI11G04360, ORUFI05G16970, ORUFI01G44330, ORUFI08G01490, ORUFI09G00680, ORUFI09G09140, ORUFI09G19090, ORUFI01G03150, ORUFI01G40140, ORUFI02G24450, ORUFI04G16280, ORUFI06G25820, ORUFI04G18110, ORUFI03G02080, ORUFI08G01850, ORUFI02G05570, ORUFI10G11970, ORUFI06G25920, ORUFI01G37340, ORUFI05G22790, ORUFI02G05390, ORUFI08G18040, ORUFI02G36360, ORUFI12G16140, ORUFI03G16660, ORUFI01G38440, ORUFI05G21890, ORUFI09G08730, ORUFI10G03820, ORUFI03G10850, ORUFI03G12090, ORUFI06G02310, ORUFI10G20450, ORUFI11G02960, ORUFI11G06910, ORUFI01G12170, ORUFI07G04940, ORUFI12G03200, ORUFI04G31350, ORUFI01G28180, ORUFI03G16350, ORUFI03G30240
